Pathway: Pantothenate and CoA biosynthesis - Hydrocurvibacter mobilis
KEGG pathway hmz00770
Organism: Hydrocurvibacter mobilis (Prokaryotes > Bacteria > Campylobacterota > Hydrocurvibacte)
Projected from a reference pathway through KEGG orthologs, so not all of it need apply to this organism.
Only part of this genome's gene assignments is listed here.
Class: Metabolism > Metabolism of cofactors and vitamins

Pantothenate biosynthesis, valine/L-aspartate => pantothenate (module M00119, complete in this genome)
Step 1: L-Valine <=> 3-Methyl-2-oxobutanoic acid. Reaction R01214.
Step 2: 3-Methyl-2-oxobutanoic acid => 2-Dehydropantoate. 5,10-Methylenetetrahydrofolate + 3-Methyl-2-oxobutanoic acid + H2O <=> Tetrahydrofolate + 2-Dehydropantoate (R01226, EC 2.1.2.11). Catalysed by 3-methyl-2-oxobutanoate hydroxymethyltransferase: panB (WCX87_08820).
Step 3: 2-Dehydropantoate <=> (R)-Pantoate. Reaction R02472.
Step 4: New starting compound: L-Aspartate => beta-Alanine. L-Aspartate <=> beta-Alanine + CO2 (R00489, EC 4.1.1.11). Catalysed by aspartate 1-decarboxylase: panD (WCX87_00400).
Step 5: (R)-Pantoate + beta-Alanine => Pantothenate. ATP + (R)-Pantoate + beta-Alanine <=> AMP + Diphosphate + Pantothenate (R02473, EC 6.3.2.1). Catalysed by pantoate--beta-alanine ligase: panC (WCX87_02095).

Further reactions
- Pantetheine 4'-phosphate <=> Dephospho-CoA. ATP + Pantetheine 4'-phosphate <=> Diphosphate + Dephospho-CoA (R03035, EC 2.7.7.3). Catalysed by pantetheine-phosphate adenylyltransferase: coaD (WCX87_05855).
- Dephospho-CoA => CoA. ATP + Dephospho-CoA <=> ADP + CoA (R00130, EC 2.7.1.24). Catalysed by dephospho-CoA kinase: coaE (WCX87_10835).
- CoA + Apo-[acyl-carrier protein] => Acyl-carrier protein + Adenosine 3',5'-bisphosphate. CoA + Apo-[acyl-carrier protein] <=> Adenosine 3',5'-bisphosphate + Acyl-carrier protein (R01625, EC 2.7.8.7). Catalysed by holo-[acyl-carrier protein] synthase: acpS (WCX87_07000).
- Pyruvate => (S)-2-Acetolactate. (S)-2-Acetolactate + CO2 <=> 2 Pyruvate (R00226, EC 2.2.1.6). Catalysed by acetolactate synthase I/III small subunit: ilvN (WCX87_05900).
- (S)-2-Acetolactate => (R)-2,3-Dihydroxy-3-methylbutanoate. (R)-2,3-Dihydroxy-3-methylbutanoate + NADP+ <=> (S)-2-Acetolactate + NADPH + H+ (R04439, EC 1.1.1.86). Catalysed by ketol-acid reductoisomerase: ilvC (WCX87_03135).
- (R)-2,3-Dihydroxy-3-methylbutanoate => 3-Methyl-2-oxobutanoic acid. (R)-2,3-Dihydroxy-3-methylbutanoate <=> 3-Methyl-2-oxobutanoic acid + H2O (R04441, EC 4.2.1.9). Catalysed by dihydroxy-acid dehydratase: ilvD (WCX87_00260).

Modules complete in this genome
- Valine/isoleucine biosynthesis, pyruvate => valine / 2-oxobutanoate => isoleucine (M00019)
- Pantothenate biosynthesis, valine/L-aspartate => pantothenate (M00119)
- Coenzyme A biosynthesis, pantothenate => CoA (M00120)
